A KEGG organism pathway
Organism: Bos indicus (zebu cattle) (Eukaryotes > Animals > Mammals > Artiodactyla)
Genes are placed on KEGG's reference pathway by orthology. The organism may not use every step.

Reactions:
- Sulfate <=> Adenylyl sulfate. ATP + Sulfate <=> Diphosphate + Adenylyl sulfate (R00529, EC 2.7.7.4). Catalysed by 3'-phosphoadenosine 5'-phosphosulfate synthase: PAPSS1 (109560270), PAPSS2 (109578968).
- Adenylyl sulfate => 3'-Phosphoadenylyl sulfate. ATP + Adenylyl sulfate <=> ADP + 3'-Phosphoadenylyl sulfate (R00509, EC 2.7.1.25). Catalysed by 3'-phosphoadenosine 5'-phosphosulfate synthase: PAPSS1, PAPSS2.
- Sulfite => Sulfate. Sulfite + Oxygen + H2O <=> Sulfate + Hydrogen peroxide (R00533, EC 1.8.3.1). Catalysed by sulfite oxidase: SUOX (109559381).
- Hydrogen sulfide => S-Sulfanylglutathione. Hydrogen sulfide + Glutathione + Quinone <=> S-Sulfanylglutathione + Hydroquinone (R11929, EC 1.8.5.8). Catalysed by eukaryotic sulfide quinone oxidoreductase: SQOR (109565157).
- S-Sulfanylglutathione => Sulfite. S-Sulfanylglutathione + Oxygen + H2O <=> Glutathione + Sulfite (R08678, EC 1.13.11.18). Catalysed by sulfur dioxygenase: ETHE1 (109572865).
- Methanethiol => Hydrogen sulfide. Methanethiol + Oxygen + H2O <=> Hydrogen sulfide + Formaldehyde + Hydrogen peroxide (R01851, EC 1.8.3.4). Catalysed by methanethiol oxidase: SELENBP1 (109555041).
- Thiosulfate => Sulfite. Thiosulfate + Cyanide ion <=> Sulfite + Thiocyanate (R01931, EC 2.8.1.1). Catalysed by thiosulfate/3-mercaptopyruvate sulfurtransferase: TST (109559527), MPST (109559528).

The pathway described above: Sulfur metabolism - Bos indicus (zebu cattle)
KEGG pathway biu00920
Class: Metabolism > Energy metabolism

Sulfur is an essential element for life and the metabolism of organic sulfur compounds plays an important role in the global sulfur cycle. Sulfur occurs in various oxidation states ranging from +6 in sulfate to -2 in sulfide (H2S). Sulfate reduction can occur in both an energy consuming assimilatory pathway and an energy producing dissimilatory pathway. The assimilatory pathway, which is found in a wide range of organisms, produces reduced sulfur compounds for the biosynthesis of S-containing amino acids and does not lead to direct excretion of sulfide. In the dissimilatory pathway, which is restricted to obligatory anaerobic bacterial and archaeal lineages, sulfate (or sulfur) is the terminal electron acceptor of the respiratory chain producing large quantities of inorganic sulfide. Both pathways start from the activation of sulfate by reaction with ATP to form adenylyl sulfate (APS). In the assimilatory pathway APS is converted to 3'-phosphoadenylyl sulfate (PAPS) and then reduced to sulfite, and sulfite is further reduced to sulfide by the assimilatory sulfite reductase. In the dissimilatory pathway APS is directly reduced to sulfite, and sulfite is further reduced to sulfide by the dissimilatory sulfite reductase. The capacity for oxidation of sulfur is quite widespread among bacteria and archaea, comprising phototrophs and chemolithoautotrophs. The SOX (sulfur-oxidation) system is a well-known sulfur oxidation pathway and is found in both photosynthetic and non-photosynthetic sulfur-oxidizing bacteria. Green sulfur bacteria and purple sulfur bacteria carry out anoxygenic photosynthesis with reduced sulfur compounds such as sulfide and elemental sulfur, as well as thiosulfate (in some species with the SOX system), as the electron donor for photoautotrophic growth. In some chemolithoautotrophic sulfur oxidizers (such as Thiobacillus denitrificans), it has been suggested that dissimilatory sulfur reduction enzymes operate in the reverse direction, forming a sulfur oxidation pathway from sulfite to APS and then to sulfate.
